1,6-anhydro-N-acetylmuramate degradation in Marinobacter guineae

Class: Amino-sugar metabolism. Proteins placed by automatic annotation (unreviewed entries).

Member: anhydro-N-acetylmuramic acid kinase (EC 2.7.1.170). Genes: anmK (CLH62_08035, A0A2G1VFJ1)
  1,6-anhydro-N-acetyl-beta-muramate + ATP + H2O = N-acetyl-D-muramate 6-phosphate + ADP + H(+) [RHEA:24952]
